Tricarboxylic acid cycle in Vibrio scophthalmi

Class: Carbohydrate metabolism. Proteins placed by automatic annotation (unreviewed entries).

Sub-pathway: isocitrate from oxaloacetate
Step 1 of 2: citrate synthase (unknown stereospecificity) (EC 2.3.3.16); citrate (Si)-synthase (EC 2.3.3.1). Genes: gltA (VSVS05_00605, A0A1B1NR61)
  oxaloacetate + acetyl-CoA + H2O = citrate + CoA + H(+) [RHEA:16845]
Step 1 of 2: citrate synthase (unknown stereospecificity) (EC 2.3.3.16); citrate (Si)-synthase (EC 2.3.3.1); 2-methylcitrate synthase (EC 2.3.3.5). Genes: prpC (VSVS05_04054, A0A1C7FGH4)
  oxaloacetate + acetyl-CoA + H2O = citrate + CoA + H(+) [RHEA:16845]
  propanoyl-CoA + oxaloacetate + H2O = (2S,3S)-2-methylcitrate + CoA + H(+) [RHEA:23780]
Step 2 of 2: aconitate hydratase (EC 4.2.1.3); 2-methylisocitrate dehydratase (EC 4.2.1.99). Genes: acnB (VSVS05_02309, A0A1C7FDF0)
  citrate = D-threo-isocitrate [RHEA:10336]
  (2S,3R)-3-hydroxybutane-1,2,3-tricarboxylate = 2-methyl-cis-aconitate + H2O [RHEA:17941]

Sub-pathway: succinate from succinyl-CoA (ligase route)
Step 1 of 1: succinate--CoA ligase (ADP-forming) (EC 6.2.1.5); succinate--CoA ligase (GDP-forming) (EC 6.2.1.4). Genes: sucD (VSVS05_00613, A0A1B1NR56), sucC (VSVS05_00612, A0A1B1NRL8)
  succinate + ATP + CoA = succinyl-CoA + ADP + phosphate [RHEA:17661]
  GTP + succinate + CoA = succinyl-CoA + GDP + phosphate [RHEA:22120]

Sub-pathway: fumarate from succinate (eukaryal route)
Step 1 of 1: succinate dehydrogenase (EC 1.3.5.1). Genes: sdhA (VSVS05_00608, A0A1B1NR13)
  a quinone + succinate = fumarate + a quinol [RHEA:40523]

Not placed at a step:
Other members. Genes: VSVS05_00607 (A0A1B1NQT5)
